Polypeptide chain elongation in Desulfovibrio piger

Class: Protein biosynthesis. Proteins placed by automatic annotation (unreviewed entries).

Other members. Genes: efp (DESPIGER_0690, A0A1K1LCZ6)
